Fatty acid synthesis in Yersinia pseudotuberculosis IP 31758
Subsystem of AGORA2 Yersinia pseudotuberculosis IP 31758, a genome-scale metabolic model of Yersinia pseudotuberculosis IP 31758, version 2.01. It holds 129 reactions and 19 genes.

1. 3-hydroxyacyl-CoA dehydratase (3-hydroxyisobutyryl-CoA) (ECOAH12), EC 4.2.1.17
   2-Methylprop-2-enoyl-CoA + H2O => (S)-3-Hydroxyisobutyryl-CoA  (cytosol)
   Genes: YPSIP31758_RS13885 or EL213_RS12600 [WP_002213026.1] or YPSIP31758_RS02760 or YPSIP31758_RS08395 or EL213_RS12595 [WP_002213025.1] or YPSIP31758_RS13880

2. 2-Methylprop-2-enoyl-CoA (2-Methylbut-2-enoyl-CoA) (ECOAH9), EC 4.2.1.17
   2-methylcrotonoyl-CoA(4-) + H2O <=> (2S,3S)-3-hydroxy-2-methylbutanoyl-CoA(4-)  (cytosol)
   Genes: YPSIP31758_RS13880 or EL213_RS12595 [WP_002213025.1] or EL213_RS12600 [WP_002213026.1] or YPSIP31758_RS13885 or YPSIP31758_RS02760 or YPSIP31758_RS08395

3. 3-hydroxyacyl-CoA dehydrogenase (2-Methylacetoacetyl-CoA) (HACD9), EC 1.1.1.35
   (2S,3S)-3-hydroxy-2-methylbutanoyl-CoA(4-) + NAD+ <=> 2-methylacetoacetyl-CoA(4-) + H+ + NADH  (cytosol)
   Genes: ((YPSIP31758_RS08395 or YPSIP31758_RS02760) and unknown gene) or (YPSIP31758_RS02760 or YPSIP31758_RS08395)

4. Fatty-Acid- Coenzyme A Ligase (Tetradecanoate) (FACOAL140i), EC 6.2.1.3
   ATP + CoA + tetradecanoate (n-C14:0) => AMP + Diphosphate + Tetradecanoyl-CoA (n-C14:0CoA)  (cytosol)
   Genes: fadD [WP_002220632.1] or YPSIP31758_RS11370 or YPSIP31758_RS18335

5. C160 Fatty Acid Activation (FACOAL160i), EC 6.2.1.3
   ATP + CoA + Hexadecanoate (n-C16:0) => AMP + Palmitoyl-CoA (n-C16:0CoA) + Diphosphate  (cytosol)
   Genes: YPSIP31758_RS18335 or fadD [WP_002220632.1] or YPSIP31758_RS11370

6. Fatty-Acid- Coenzyme A Ligase (Hexadecenoate) (FACOAL161)
   ATP + CoA + Hexadecenoate (n-C16:1) <=> AMP + Hexadecenoyl-CoA (n-C16:1CoA) + Diphosphate  (cytosol)
   Genes: YPSIP31758_RS18335 or fadD [WP_002220632.1] or YPSIP31758_RS11370

7. C180 Fatty Acid Activation (FACOAL180i), EC 6.2.1.3
   ATP + CoA + octadecanoate (n-C18:0) => AMP + Diphosphate + Stearoyl-CoA (n-C18:0CoA)  (cytosol)
   Genes: YPSIP31758_RS11370 or fadD [WP_002220632.1] or YPSIP31758_RS18335

8. C181 Fatty Acid Activation (FACOAL181i), EC 6.2.1.3
   ATP + CoA + octadecenoate (n-C18:1) => AMP + Octadecenoyl-CoA (n-C18:1CoA) + Diphosphate  (cytosol)
   Genes: YPSIP31758_RS18335 or fadD [WP_002220632.1] or YPSIP31758_RS11370

9. fatty-acid--CoA ligase (ANTEISO15) (FACOALAI15), EC 6.2.1.3
   ATP + CoA + Fatty acid (Anteiso-C15:0) <=> fa4coa,Anteiso-C15:0 CoA Anteisopentadecanoyl-CoA + AMP + Diphosphate  (cytosol)
   Genes: YPSIP31758_RS18335 or fadD [WP_002220632.1] or YPSIP31758_RS11370

10. fatty-acid--CoA ligase (ANTEISO17) (FACOALAI17), EC 6.2.1.3
   ATP + CoA + Fatty acid (Anteiso-C17:0) <=> fa12coa,Anteiso-C17:0 CoA Anteisoheptadecanoyl-CoA + AMP + Diphosphate  (cytosol)
   Genes: YPSIP31758_RS18335 or fadD [WP_002220632.1] or YPSIP31758_RS11370

11. fatty-acid--CoA ligase (ISO14) (FACOALI14), EC 6.2.1.3
   ATP + CoA + Fatty acid (Iso-C14:0) <=> AMP + fa1coa,Iso-C14:0 CoA Isotetradecanoyl-CoA + Diphosphate  (cytosol)
   Genes: YPSIP31758_RS18335 or YPSIP31758_RS11370 or fadD [WP_002220632.1]

12. fatty-acid--CoA ligase (ISO15) (FACOALI15), EC 6.2.1.3
   ATP + CoA + Fatty acid (Iso-C15:0) <=> AMP + fa3coa,Iso-C15:0 CoA Isopentadecanoyl-CoA + Diphosphate  (cytosol)
   Genes: YPSIP31758_RS18335 or YPSIP31758_RS11370 or fadD [WP_002220632.1]

13. fatty-acid--CoA ligase (ISO16) (FACOALI16), EC 6.2.1.3
   ATP + CoA + Fatty acid (iso-C16:0) <=> AMP + fa6coa,Iso-C16:0 CoA Isohexadecanoyl-CoA + Diphosphate  (cytosol)
   Genes: YPSIP31758_RS18335 or YPSIP31758_RS11370 or fadD [WP_002220632.1]

14. fatty-acid--CoA ligase (ISO17) (FACOALI17), EC 6.2.1.3
   ATP + CoA + Fatty acid (Iso-C17:0) <=> AMP + fa11coa, Iso-C17:0 CoA Isoheptadecanoyl-CoA + Diphosphate  (cytosol)
   Genes: fadD [WP_002220632.1] or YPSIP31758_RS11370 or YPSIP31758_RS18335

15. 3-hydroxyacyl-CoA dehydrogenase (acetoacetyl-CoA) (HACD1), EC 1.1.1.35
   Acetoacetyl-CoA + H+ + NADH <=> (S)-3-hydroxybutanoyl-CoA(4-) + NAD+  (cytosol)
   Genes: (unknown gene and (YPSIP31758_RS02760 or YPSIP31758_RS08395)) or (YPSIP31758_RS02760 or YPSIP31758_RS08395)

16. 3-hydroxyacyl-CoA dehydratase (3-hydroxybutanoyl-CoA) (ECOAH1), EC 4.2.1.17
   (S)-3-hydroxybutanoyl-CoA(4-) <=> crotonoyl-CoA(4-) + H2O  (cytosol)
   Genes: EL213_RS12595 [WP_002213025.1] or EL213_RS12600 [WP_002213026.1] or YPSIP31758_RS02760 or YPSIP31758_RS13885 or YPSIP31758_RS08395 or YPSIP31758_RS13880

17. 3-hydroxyacyl-CoA dehydrogenase (3-oxohexanoyl-CoA) (HACD2), EC 1.1.1.35
   3-Oxohexanoyl-CoA + H+ + NADH <=> (S)-3-Hydroxyhexanoyl-CoA + NAD+  (cytosol)
   Genes: (unknown gene and (YPSIP31758_RS02760 or YPSIP31758_RS08395)) or (YPSIP31758_RS08395 or YPSIP31758_RS02760)

18. 3-hydroxyacyl-CoA dehydrogenase (3-oxooctanoyl-CoA) (HACD3), EC 1.1.1.35
   3-Oxooctanoyl-CoA + H+ + NADH <=> (S)-3-Hydroxyoctanoyl-CoA + NAD+  (cytosol)
   Genes: (unknown gene and (YPSIP31758_RS08395 or YPSIP31758_RS02760)) or (YPSIP31758_RS02760 or YPSIP31758_RS08395)

19. 3-hydroxyacyl-CoA dehydratase (3-hydroxyoctanoyl-CoA) (ECOAH3), EC 4.2.1.17
   (S)-3-Hydroxyoctanoyl-CoA <=> H2O + trans-Oct-2-enoyl-CoA  (cytosol)
   Genes: YPSIP31758_RS13880 or EL213_RS12595 [WP_002213025.1] or EL213_RS12600 [WP_002213026.1] or YPSIP31758_RS02760 or YPSIP31758_RS13885 or YPSIP31758_RS08395

20. acyl-CoA dehydrogenase (octanoyl-CoA), reversed (ACOAD3rev), EC 1.3.8.7, 1.3.8.8
   H+ + NADH + trans-Oct-2-enoyl-CoA => NAD+ + Octanoyl-CoA (n-C8:0CoA)  (cytosol)
   Genes: YPSIP31758_RS17215

21. 3-hydroxyacyl-CoA dehydrogenase (3-oxodecanoyl-CoA) (HACD4), EC 1.1.1.35
   3-Oxodecanoyl-CoA + H+ + NADH <=> (S)-3-Hydroxydecanoyl-CoA + NAD+  (cytosol)
   Genes: ((YPSIP31758_RS02760 or YPSIP31758_RS08395) and unknown gene) or (YPSIP31758_RS02760 or YPSIP31758_RS08395)

22. 3-hydroxyacyl-CoA dehydratase (3-hydroxydecanoyl-CoA) (ECOAH4), EC 4.2.1.17
   (S)-3-Hydroxydecanoyl-CoA <=> trans-Dec-2-enoyl-CoA + H2O  (cytosol)
   Genes: EL213_RS12595 [WP_002213025.1] or YPSIP31758_RS02760 or EL213_RS12600 [WP_002213026.1] or YPSIP31758_RS13885 or YPSIP31758_RS08395 or YPSIP31758_RS13880

23. acyl-CoA dehydrogenase (decanoyl-CoA), reversed (ACOAD4rev), EC 1.3.8.7, 1.3.8.8
   trans-Dec-2-enoyl-CoA + H+ + NADH => Decanoyl-CoA (n-C10:0CoA) + NAD+  (cytosol)
   Genes: YPSIP31758_RS17215

24. 3-hydroxyacyl-CoA dehydrogenase (3-oxododecanoyl-CoA) (HACD5), EC 1.1.1.35
   3-Oxododecanoyl-CoA + H+ + NADH <=> (S)-3-Hydroxydodecanoyl-CoA + NAD+  (cytosol)
   Genes: (unknown gene and (YPSIP31758_RS08395 or YPSIP31758_RS02760)) or (YPSIP31758_RS08395 or YPSIP31758_RS02760)

25. 3-hydroxyacyl-CoA dehydratase (3-hydroxydodecanoyl-CoA) (ECOAH5), EC 4.2.1.17
   (S)-3-Hydroxydodecanoyl-CoA <=> trans-Dodec-2-enoyl-CoA + H2O  (cytosol)
   Genes: EL213_RS12595 [WP_002213025.1] or YPSIP31758_RS13885 or EL213_RS12600 [WP_002213026.1] or YPSIP31758_RS02760 or YPSIP31758_RS08395 or YPSIP31758_RS13880

26. acyl-CoA dehydrogenase (dodecanoyl-CoA), reversed (ACOAD5rev), EC 1.3.8.7, 1.3.8.8
   trans-Dodec-2-enoyl-CoA + H+ + NADH => Dodecanoyl-CoA (n-C12:0CoA) + NAD+  (cytosol)
   Genes: YPSIP31758_RS17215

27. 3-hydroxyacyl-CoA dehydrogenase (3-oxotetradecanoyl-CoA) (HACD6), EC 1.1.1.35
   3-Oxotetradecanoyl-CoA + H+ + NADH <=> (S)-3-Hydroxytetradecanoyl-CoA + NAD+  (cytosol)
   Genes: (unknown gene and (YPSIP31758_RS08395 or YPSIP31758_RS02760)) or (YPSIP31758_RS08395 or YPSIP31758_RS02760)

28. 3-hydroxyacyl-CoA dehydratase (3-hydroxytetradecanoyl-CoA) (ECOAH6), EC 4.2.1.17
   (S)-3-Hydroxytetradecanoyl-CoA <=> H2O + trans-Tetradec-2-enoyl-CoA  (cytosol)
   Genes: YPSIP31758_RS08395 or YPSIP31758_RS13885 or EL213_RS12600 [WP_002213026.1] or YPSIP31758_RS02760 or EL213_RS12595 [WP_002213025.1] or YPSIP31758_RS13880

29. acyl-CoA dehydrogenase (tetradecanoyl-CoA), reversed (ACOAD6rev), EC 1.3.8.7, 1.3.8.8
   H+ + NADH + trans-Tetradec-2-enoyl-CoA => NAD+ + Tetradecanoyl-CoA (n-C14:0CoA)  (cytosol)
   Genes: YPSIP31758_RS17215

30. 3-hydroxyacyl-CoA dehydrogenase (3-oxohexadecanoyl-CoA) (HACD7), EC 1.1.1.35
   3-oxopalmitoyl-CoA(4-) + H+ + NADH <=> (S)-3-Hydroxyhexadecanoyl-CoA + NAD+  (cytosol)
   Genes: (unknown gene and (YPSIP31758_RS08395 or YPSIP31758_RS02760)) or (YPSIP31758_RS02760 or YPSIP31758_RS08395)

31. 3-hydroxyacyl-CoA dehydratase (3-hydroxyhexadecanoyl-CoA) (ECOAH7), EC 4.2.1.17
   (S)-3-Hydroxyhexadecanoyl-CoA <=> H2O + trans-Hexadec-2-enoyl-CoA  (cytosol)
   Genes: YPSIP31758_RS08395 or EL213_RS12600 [WP_002213026.1] or YPSIP31758_RS13885 or YPSIP31758_RS02760 or EL213_RS12595 [WP_002213025.1] or YPSIP31758_RS13880

32. acyl-CoA dehydrogenase (hexadecanoyl-CoA), irreversible (ACOAD7i), EC 1.3.8.7, 1.3.8.8
   H+ + trans-Hexadec-2-enoyl-CoA + NADH => NAD+ + Palmitoyl-CoA (n-C16:0CoA)  (cytosol)
   Genes: YPSIP31758_RS17215

33. 3-hydroxyadipyl-CoA dehydrogenase (NADH) (HADPCOADH3), EC 1.1.1.35
   (3S)-3-Hydroxyadipyl-CoA + NAD+ => H+ + NADH + 3-Oxoadipyl-CoA  (cytosol)
   Genes: ((YPSIP31758_RS08395 or YPSIP31758_RS02760) and unknown gene) or (YPSIP31758_RS02760 or YPSIP31758_RS08395)

34. Palmitoyl Coenzyme A Hydrolase (RE0578C)
   docosanoylcoa + H2O <=> CoA + Behenic acid + H+  (cytosol)
   Genes: WP_012105333.1 or YPSIP31758_RS13670

35. Palmitoyl Coenzyme A Hydrolase (RE0579C), EC 3.1.2.2
   H2O + tetracosanoyl-CoA (n-C24:0CoA) <=> CoA + H+ + lignocerate  (cytosol)
   Genes: WP_012105333.1 or YPSIP31758_RS13670

36. RE3237 (RE3237C)
   H2O + nervonyl coenzyme A <=> CoA + H+ + nervonate  (cytosol)
   Genes: WP_012105333.1 or YPSIP31758_RS13670

37. RE3238 (RE3238C)
   11-cis-eicosenoyl-CoA + H2O <=> Eicosenoic acid + CoA + H+  (cytosol)
   Genes: YPSIP31758_RS13670 or WP_012105333.1

38. RE3239 (RE3239C)
   cis-13-docosenoyl-CoA + H2O <=> CoA + docosenoic acid (C22:1) + H+  (cytosol)
   Genes: YPSIP31758_RS13670 or WP_012105333.1

39. 3-hydroxyacyl-[acyl-carrier-protein] dehydratase (n-C10:0) (3HAD100), EC 4.2.1.59
   (R)-3-Hydroxydecanoyl-[acyl-carrier protein] => H2O + trans-Dec-2-enoyl-[acyl-carrier protein]  (cytosol)

40. enoyl-[acyl-carrier-protein] reductase (NADH) (n-C10:0) (EAR100x), EC 1.3.1.9
   H+ + NADH + trans-Dec-2-enoyl-[acyl-carrier protein] => Decanoyl-ACP (n-C10:0ACP) + NAD+  (cytosol)

41. 3-oxoacyl-[acyl-carrier-protein] synthase (n-C12:0) (3OAS120), EC 2.3.1.41
   Decanoyl-ACP (n-C10:0ACP) + H+ + Malonyl-[acyl-carrier protein] => 3-Oxododecanoyl-[acyl-carrier protein] + acyl carrier protein + CO2  (cytosol)
   Genes: (YPSIP31758_RS09225 and (YPSIP31758_RS09245 or YPSIP31758_RS13900)) or YPSIP31758_RS08445 or (EL213_RS03725 [WP_002215903.1] or WP_012104951.1)

42. 3-oxoacyl-[acyl-carrier-protein] reductase (n-C12:0) (3OAR120), EC 1.1.1.100
   3-Oxododecanoyl-[acyl-carrier protein] + H+ + NADPH <=> (R)-3-Hydroxydodecanoyl-[acyl-carrier protein] + NADP+  (cytosol)
   Genes: YPSIP31758_RS09235

43. 3-hydroxyacyl-[acyl-carrier-protein] dehydratase (n-C12:0) (3HAD120), EC 4.2.1.59
   (R)-3-Hydroxydodecanoyl-[acyl-carrier protein] => H2O + trans-Dodec-2-enoyl-[acyl-carrier protein]  (cytosol)

44. enoyl-[acyl-carrier-protein] reductase (NADH) (n-C12:0) (EAR120x), EC 1.3.1.9
   H+ + NADH + trans-Dodec-2-enoyl-[acyl-carrier protein] => Dodecanoyl-ACP (n-C12:0ACP) + NAD+  (cytosol)

45. 3-oxoacyl-[acyl-carrier-protein] synthase (n-C14:0) (3OAS140), EC 2.3.1.41
   Dodecanoyl-ACP (n-C12:0ACP) + H+ + Malonyl-[acyl-carrier protein] => 3-Oxotetradecanoyl-[acyl-carrier protein] + acyl carrier protein + CO2  (cytosol)
   Genes: (YPSIP31758_RS09225 and (YPSIP31758_RS09245 or YPSIP31758_RS13900)) or YPSIP31758_RS08445 or (WP_012104951.1 or EL213_RS03725 [WP_002215903.1])

46. 3-oxoacyl-[acyl-carrier-protein] reductase (n-C14:0) (3OAR140), EC 1.1.1.100
   3-Oxotetradecanoyl-[acyl-carrier protein] + H+ + NADPH <=> (R)-3-Hydroxytetradecanoyl-[acyl-carrier protein] + NADP+  (cytosol)
   Genes: YPSIP31758_RS09235

47. 3-hydroxyacyl-[acyl-carrier-protein] dehydratase (n-C14:0) (3HAD140), EC 4.2.1.59
   (R)-3-Hydroxytetradecanoyl-[acyl-carrier protein] => H2O + trans-Tetradec-2-enoyl-[acyl-carrier protein]  (cytosol)

48. enoyl-[acyl-carrier-protein] reductase (NADH) (n-C14:0) (EAR140x), EC 1.3.1.9
   H+ + NADH + trans-Tetradec-2-enoyl-[acyl-carrier protein] => Myristoyl-ACP (n-C14:0ACP) + NAD+  (cytosol)

49. 3-oxoacyl-[acyl-carrier-protein] synthase (n-C16:0) (3OAS160), EC 2.3.1.41
   H+ + Malonyl-[acyl-carrier protein] + Myristoyl-ACP (n-C14:0ACP) => 3-Oxohexadecanoyl-[acyl-carrier protein] + acyl carrier protein + CO2  (cytosol)
   Genes: ((YPSIP31758_RS13900 or YPSIP31758_RS09245) and YPSIP31758_RS09225) or YPSIP31758_RS08445 or (WP_012104951.1 or EL213_RS03725 [WP_002215903.1])

50. 3-oxoacyl-[acyl-carrier-protein] reductase (n-C16:0) (3OAR160), EC 1.1.1.100
   3-Oxohexadecanoyl-[acyl-carrier protein] + H+ + NADPH <=> R-3-hydroxypalmitoyl-[acyl-carrier protein] + NADP+  (cytosol)
   Genes: YPSIP31758_RS09235

51. Fatty-acyl-ACP synthase (n-C14:0ACP), reversed (FAS140ACPrev)
   acyl carrier protein + CO2 + H2O + Myristoyl-ACP (n-C14:0ACP) + 2 NADP+ => Dodecanoyl-ACP (n-C12:0ACP) + 3 H+ + Malonyl-[acyl-carrier protein] + 2 NADPH  (cytosol)

52. 3-oxoacyl-[acyl-carrier-protein] synthase (n-C10:0) (3OAS100), EC 2.3.1.41
   H+ + Malonyl-[acyl-carrier protein] + Octanoyl-ACP (n-C8:0ACP) => 3-Oxodecanoyl-[acyl-carrier protein] + acyl carrier protein + CO2  (cytosol)
   Genes: ((YPSIP31758_RS13900 or YPSIP31758_RS09245) and YPSIP31758_RS09225) or YPSIP31758_RS08445 or (WP_012104951.1 or EL213_RS03725 [WP_002215903.1])

53. 3-oxoacyl-[acyl-carrier-protein] reductase (n-C10:0) (3OAR100), EC 1.1.1.100
   3-Oxodecanoyl-[acyl-carrier protein] + H+ + NADPH <=> (R)-3-Hydroxydecanoyl-[acyl-carrier protein] + NADP+  (cytosol)
   Genes: YPSIP31758_RS09235

54. 10-methyl-undecanoyl-ACPmalonyl-[acyl-carrier-protein] C-acyltransferase (decarboxylating) (3OAS10M11), EC 2.3.1.41
   10-methyl-undecanoyl-ACP + H+ + Malonyl-[acyl-carrier protein] => 12-methyl-3-oxo-tridecanoyl-ACP + acyl carrier protein + CO2  (cytosol)
   Genes: YPSIP31758_RS09225 and (YPSIP31758_RS13900 or YPSIP31758_RS09245)

55. 12-methyl-3-oxo-tridecanoyl-ACPNADP+ oxidoreductase (3OAR12M13), EC 1.1.1.100
   12-methyl-3-oxo-tridecanoyl-ACP + H+ + NADPH <=> 12-methyl-3-hydroxy-tridecanoyl-ACP + NADP+  (cytosol)
   Genes: YPSIP31758_RS09235

56. 10-methyl-dodecanoyl-ACPmalonyl-[acyl-carrier-protein] C-acyltransferase (decarboxylating) (3OAS10M12), EC 2.3.1.41
   10-methyl-dodecanoyl-ACP + H+ + Malonyl-[acyl-carrier protein] => 12-methyl-3-oxo-tetra-decanoyl-ACP + acyl carrier protein + CO2  (cytosol)
   Genes: (YPSIP31758_RS13900 or YPSIP31758_RS09245) and YPSIP31758_RS09225

57. 12-methyl-3-oxo-tetra-decanoyl-ACPNADP+ oxidoreductase (3OAR12M14), EC 1.1.1.100
   12-methyl-3-oxo-tetra-decanoyl-ACP + H+ + NADPH <=> 12-methyl-3-hydroxy-tetra-decanoyl-ACP + NADP+  (cytosol)
   Genes: YPSIP31758_RS09235

58. 12-methyl-3-hydroxy-tetra-decanoyl-ACP hydro-lyase (3HAD12M14), EC 4.2.1.59
   12-methyl-3-hydroxy-tetra-decanoyl-ACP => 12-methyl-trans-tetra-dec-2-enoyl-ACP + H2O  (cytosol)

59. 12-methyl-trans-tetra-dec-2-enoyl-ACPNAD+ oxidoreductase (A-specific) (EAR12M14x), EC 1.3.1.9
   12-methyl-trans-tetra-dec-2-enoyl-ACP + H+ + NADH => 12-methyl-tetra-decanoyl-ACP + NAD+  (cytosol)

60. 12-methyl-tetra-decanoyl-ACPmalonyl-[acyl-carrier-protein] C-acyltransferase (decarboxylating) (3OAS12M14), EC 2.3.1.41
   12-methyl-tetra-decanoyl-ACP + H+ + Malonyl-[acyl-carrier protein] => 14-methyl-3-oxo-hexa-decanoyl-ACP + acyl carrier protein + CO2  (cytosol)
   Genes: (YPSIP31758_RS13900 or YPSIP31758_RS09245) and YPSIP31758_RS09225

61. 14-methyl-3-oxo-hexa-decanoyl-ACPNADP+ oxidoreductase (3OAR14M16), EC 1.1.1.100
   14-methyl-3-oxo-hexa-decanoyl-ACP + H+ + NADPH <=> 14-methyl-3-hydroxy-hexa-decanoyl-ACP + NADP+  (cytosol)
   Genes: YPSIP31758_RS09235

62. 14-methyl-3-hydroxy-hexa-decanoyl-ACP hydro-lyase (3HAD14M16), EC 4.2.1.59
   14-methyl-3-hydroxy-hexa-decanoyl-ACP => 14-methyl-trans-hexa-dec-2-enoyl-ACP + H2O  (cytosol)

63. 14mtpalm2eACP[c][e]:nad[c]P+ oxidoreductase (A-specific) (EAR14M16), EC 1.3.1.10
   14-methyl-trans-hexa-dec-2-enoyl-ACP + H+ + NADPH => 14-methyl-hexa-decanoyl-ACP + NADP+  (cytosol)

64. 11-methyl-dodecanoyl-ACPmalonyl-[acyl-carrier-protein] C-acyltransferase (decarboxylating) (3OAS11M12), EC 2.3.1.41
   11-methyl-dodecanoyl-ACP + H+ + Malonyl-[acyl-carrier protein] => 13-methyl-3-oxo-tetra-decanoyl-ACP + acyl carrier protein + CO2  (cytosol)
   Genes: YPSIP31758_RS09225 and (YPSIP31758_RS09245 or YPSIP31758_RS13900)

65. 13-methyl-3-oxo-tetra-decanoyl-ACPNADP+ oxidoreductase (3OAR13M14), EC 1.1.1.100
   13-methyl-3-oxo-tetra-decanoyl-ACP + H+ + NADPH <=> 13-methyl-3-hydroxy-tetra-decanoyl-ACP + NADP+  (cytosol)
   Genes: YPSIP31758_RS09235

66. 13-methyl-3-hydroxy-tetra-decanoyl-ACP hydro-lyase (3HAD13M14), EC 4.2.1.59
   13-methyl-3-hydroxy-tetra-decanoyl-ACP => 13-methyl-trans-tetra-dec-2-enoyl-ACP + H2O  (cytosol)

67. 13mtmrs2eACP[c][e]:nad[c]P+ oxidoreductase (A-specific) (EAR13M14), EC 1.3.1.10
   13-methyl-trans-tetra-dec-2-enoyl-ACP + H+ + NADPH => 13-methyl-tetra-decanoyl-ACP + NADP+  (cytosol)

68. 13-methyl-tetra-decanoyl-ACPmalonyl-[acyl-carrier-protein] C-acyltransferase (decarboxylating) (3OAS13M14), EC 2.3.1.41
   13-methyl-tetra-decanoyl-ACP + H+ + Malonyl-[acyl-carrier protein] => 15-methyl-3-oxo-hexa-decanoyl-ACP + acyl carrier protein + CO2  (cytosol)
   Genes: (YPSIP31758_RS09245 or YPSIP31758_RS13900) and YPSIP31758_RS09225

69. 15-methyl-3-oxo-hexa-decanoyl-ACPNADP+ oxidoreductase (3OAR15M16), EC 1.1.1.100
   15-methyl-3-oxo-hexa-decanoyl-ACP + H+ + NADPH <=> 15-methyl-3-hydroxy-hexa-decanoyl-ACP + NADP+  (cytosol)
   Genes: YPSIP31758_RS09235

70. 15-methyl-3-hydroxy-hexa-decanoyl-ACP hydro-lyase (3HAD15M16), EC 4.2.1.59
   15-methyl-3-hydroxy-hexa-decanoyl-ACP => 15-methyl-trans-hexa-dec-2-enoyl-ACP + H2O  (cytosol)

71. 15mtpalm2eACP[c][e]:nad[c]P+ oxidoreductase (A-specific) (EAR15M16), EC 1.3.1.10
   15-methyl-trans-hexa-dec-2-enoyl-ACP + H+ + NADPH => 15-methyl-hexa-decanoyl-ACP + NADP+  (cytosol)

72. 12-methyl-tridecanoyl-ACPmalonyl-[acyl-carrier-protein] C-acyltransferase (decarboxylating) (3OAS12M13), EC 2.3.1.41
   12-methyl-tridecanoyl-ACP + H+ + Malonyl-[acyl-carrier protein] => 14-methyl-3-oxo-pentadecanoyl-ACP + acyl carrier protein + CO2  (cytosol)
   Genes: YPSIP31758_RS09225 and (YPSIP31758_RS13900 or YPSIP31758_RS09245)

73. 14-methyl-3-oxo-pentadecanoyl-ACPNADP+ oxidoreductase (3OAR14M15), EC 1.1.1.100
   14-methyl-3-oxo-pentadecanoyl-ACP + H+ + NADPH <=> 14-methyl-3-hydroxy-pentadecanoyl-ACP + NADP+  (cytosol)
   Genes: YPSIP31758_RS09235

74. 3-oxoacyl-[acyl-carrier-protein] synthase (n-C18:0) (3OAS180), EC 2.3.1.41
   H+ + Malonyl-[acyl-carrier protein] + Palmitoyl-ACP (n-C16:0ACP) => 3-Oxooctadecanoyl-[acyl-carrier protein] + acyl carrier protein + CO2  (cytosol)
   Genes: (YPSIP31758_RS13900 or YPSIP31758_RS09245) and YPSIP31758_RS09225

75. 3-oxoacyl-[acyl-carrier-protein] reductase (n-C18:0) (3OAR180), EC 1.1.1.100
   3-Oxooctadecanoyl-[acyl-carrier protein] + H+ + NADPH <=> (R)-3-Hydroxyoctadecanoyl-[acyl-carrier protein] + NADP+  (cytosol)
   Genes: YPSIP31758_RS09235

76. 3-hydroxyacyl-[acyl-carrier-protein] dehydratase (n-C18:0) (3HAD180), EC 4.2.1.59
   (R)-3-Hydroxyoctadecanoyl-[acyl-carrier protein] => H2O + trans-octadec-2-enoyl-[acyl-carrier protein]  (cytosol)

77. enoyl-[acyl-carrier-protein] reductase (NADH) (n-C18:0) (EAR180x), EC 1.3.1.9
   H+ + NADH + trans-octadec-2-enoyl-[acyl-carrier protein] => NAD+ + Octadecanoyl-ACP (n-C18:0ACP)  (cytosol)

78. 2-methylpropionyl-ACPmalonyl-[acyl-carrier-protein] C-acyltransferase (decarboxylating) (3OAS2M3), EC 2.3.1.41
   2-methylpropionyl-ACP,isobutyryl-ACP + H+ + Malonyl-[acyl-carrier protein] => 4-methyl-3-oxo-pentanoyl-ACP + acyl carrier protein + CO2  (cytosol)
   Genes: YPSIP31758_RS09225 and (YPSIP31758_RS09245 or YPSIP31758_RS13900)

79. 4-methyl-3-oxo-pentanoyl-ACPNADP+ oxidoreductase (3OAR4M5), EC 1.1.1.100
   4-methyl-3-oxo-pentanoyl-ACP + H+ + NADPH <=> 4-methyl-3-hydroxy-pentanoyl-ACP + NADP+  (cytosol)
   Genes: YPSIP31758_RS09235

80. 3-methylbutanoyl-ACPmalonyl-[acyl-carrier-protein] C-acyltransferase (decarboxylating) (3OAS3M4), EC 2.3.1.41
   3-methylbutanoyl-ACP,isovaleryl-ACP + H+ + Malonyl-[acyl-carrier protein] => 5-methyl-3-oxo-hexanoyl-ACP + acyl carrier protein + CO2  (cytosol)
   Genes: (YPSIP31758_RS13900 or YPSIP31758_RS09245) and YPSIP31758_RS09225

81. 5-methyl-3-oxo-hexanoyl-ACPNADP+ oxidoreductase (3OAR5M6), EC 1.1.1.100
   5-methyl-3-oxo-hexanoyl-ACP + H+ + NADPH <=> 5-methyl-3-hydroxy-hexanoyl-ACP + NADP+  (cytosol)
   Genes: YPSIP31758_RS09235

82. 5-methyl-3-hydroxy-hexanoyl-ACP hydro-lyase (3HAD5M6), EC 4.2.1.59
   5-methyl-3-hydroxy-hexanoyl-ACP => 5-methyl-trans-hex-2-enoyl-ACP + H2O  (cytosol)

83. 5-methyl-trans-hex-2-enoyl-ACPNAD+ oxidoreductase (A-specific) (EAR5M6x), EC 1.3.1.9
   5-methyl-trans-hex-2-enoyl-ACP + H+ + NADH => 5-methyl-hexanoyl-ACP + NAD+  (cytosol)

84. 5-methyl-hexanoyl-ACPmalonyl-[acyl-carrier-protein] C-acyltransferase (decarboxylating) (3OAS5M6), EC 2.3.1.41
   5-methyl-hexanoyl-ACP + H+ + Malonyl-[acyl-carrier protein] => 7-methyl-3-oxo-octanoyl-ACP + acyl carrier protein + CO2  (cytosol)
   Genes: (YPSIP31758_RS09245 or YPSIP31758_RS13900) and YPSIP31758_RS09225

85. 7-methyl-3-oxo-octanoyl-ACPNADP+ oxidoreductase (3OAR7M8), EC 1.1.1.100
   7-methyl-3-oxo-octanoyl-ACP + H+ + NADPH <=> 7-methyl-3-hydroxy-octanoyl-ACP + NADP+  (cytosol)
   Genes: YPSIP31758_RS09235

86. 7-methyl-3-hydroxy-octanoyl-ACP hydro-lyase (3HAD7M8), EC 4.2.1.59
   7-methyl-3-hydroxy-octanoyl-ACP => 7-methyl-trans-oct-2-enoyl-ACP + H2O  (cytosol)

87. 7-methyl-trans-oct-2-enoyl-ACPNAD+ oxidoreductase (A-specific) (EAR7M8x), EC 1.3.1.9
   7-methyl-trans-oct-2-enoyl-ACP + H+ + NADH => 7-methyl-octanoyl-ACP + NAD+  (cytosol)

88. 7-methyl-octanoyl-ACPmalonyl-[acyl-carrier-protein] C-acyltransferase (decarboxylating) (3OAS7M8), EC 2.3.1.41
   7-methyl-octanoyl-ACP + H+ + Malonyl-[acyl-carrier protein] => 9-methyl-3-oxo-decanoyl-ACP + acyl carrier protein + CO2  (cytosol)
   Genes: YPSIP31758_RS09225 and (YPSIP31758_RS09245 or YPSIP31758_RS13900)

89. 9-methyl-3-oxo-decanoyl-ACPNADP+ oxidoreductase (3OAR9M10), EC 1.1.1.100
   9-methyl-3-oxo-decanoyl-ACP + H+ + NADPH <=> 9-methyl-3-hydroxy-decanoyl-ACP + NADP+  (cytosol)
   Genes: YPSIP31758_RS09235

90. 9-methyl-3-hydroxy-decanoyl-ACP hydro-lyase (3HAD9M10), EC 4.2.1.59
   9-methyl-3-hydroxy-decanoyl-ACP => 9-methyl-trans-dec-2-enoyl-ACP + H2O  (cytosol)

91. 9-methyl-trans-dec-2-enoyl-ACPNAD+ oxidoreductase (A-specific) (EAR9M10x), EC 1.3.1.9
   9-methyl-trans-dec-2-enoyl-ACP + H+ + NADH => 9-methyl-decanoyl-ACP + NAD+  (cytosol)

92. 9-methyl-decanoyl-ACPmalonyl-[acyl-carrier-protein] C-acyltransferase (decarboxylating) (3OAS9M10), EC 2.3.1.41
   9-methyl-decanoyl-ACP + H+ + Malonyl-[acyl-carrier protein] => 11-methyl-3-oxo-dodecanoyl-ACP + acyl carrier protein + CO2  (cytosol)
   Genes: (YPSIP31758_RS09245 or YPSIP31758_RS13900) and YPSIP31758_RS09225

93. 11-methyl-3-oxo-dodecanoyl-ACPNADP+ oxidoreductase (3OAR11M12), EC 1.1.1.100
   11-methyl-3-oxo-dodecanoyl-ACP + H+ + NADPH <=> 11-methyl-3-hydroxy-dodecanoyl-ACP + NADP+  (cytosol)
   Genes: YPSIP31758_RS09235

94. 11-methyl-3-hydroxy-dodecanoyl-ACP hydro-lyase (3HAD11M12), EC 4.2.1.59
   11-methyl-3-hydroxy-dodecanoyl-ACP => 11-methyl-trans-dodec-2-enoyl-ACP + H2O  (cytosol)

95. 11mtddec2eACP[c][e]:nad[c]P+ oxidoreductase (A-specific) (EAR11M12), EC 1.3.1.10
   11-methyl-trans-dodec-2-enoyl-ACP + H+ + NADPH => 11-methyl-dodecanoyl-ACP + NADP+  (cytosol)

96. 4-methyl-3-oxo-hexanoyl-ACPmalonyl-[acyl-carrier-protein] C-acyltransferase (decarboxylating) (3OAS4M3O6), EC 2.3.1.41
   2-methylbutanoyl-ACP,2-methylbutyryl-ACP + H+ + Malonyl-[acyl-carrier protein] => 4-methyl-3-oxo-hexanoyl-ACP + acyl carrier protein + CO2  (cytosol)
   Genes: (YPSIP31758_RS13900 or YPSIP31758_RS09245) and YPSIP31758_RS09225

97. 4-methyl-3-oxo-hexanoyl-ACPNADP+ oxidoreductase (3OAR4M6), EC 1.1.1.100
   4-methyl-3-oxo-hexanoyl-ACP + H+ + NADPH <=> 4-methyl-3-hydroxy-hexanoyl-ACP + NADP+  (cytosol)
   Genes: YPSIP31758_RS09235

98. 4-methyl-3-hydroxy-hexanoyl-ACP hydro-lyase (3HAD4M6), EC 4.2.1.59
   4-methyl-3-hydroxy-hexanoyl-ACP => 4-methyl-trans-hex-2-enoyl-ACP + H2O  (cytosol)

99. 4-methyl-trans-hex-2-enoyl-ACPNAD+ oxidoreductase (A-specific) (EAR4M6x), EC 1.3.1.9
   4-methyl-trans-hex-2-enoyl-ACP + H+ + NADH => 4-methyl-hexanoyl-ACP + NAD+  (cytosol)

100. 4-methyl-hexanoyl-ACPmalonyl-[acyl-carrier-protein] C-acyltransferase (decarboxylating) (3OAS4M6), EC 2.3.1.41
   4-methyl-hexanoyl-ACP + H+ + Malonyl-[acyl-carrier protein] => 6-methyl-3-oxo-octanoyl-ACP + acyl carrier protein + CO2  (cytosol)
   Genes: (YPSIP31758_RS09245 or YPSIP31758_RS13900) and YPSIP31758_RS09225

101. 6-methyl-3-oxo-octanoyl-ACPNADP+ oxidoreductase (3OAR6M8), EC 1.1.1.100
   6-methyl-3-oxo-octanoyl-ACP + H+ + NADPH <=> 6-methyl-3-hydroxy-octanoyl-ACP + NADP+  (cytosol)
   Genes: YPSIP31758_RS09235

102. 6-methyl-3-hydroxy-octanoyl-ACP hydro-lyase (3HAD6M8), EC 4.2.1.59
   6-methyl-3-hydroxy-octanoyl-ACP => 6-methyl-trans-oct-2-enoyl-ACP + H2O  (cytosol)

103. 6-methyl-trans-oct-2-enoyl-ACPNAD+ oxidoreductase (A-specific) (EAR6M8x), EC 1.3.1.9
   6-methyl-trans-oct-2-enoyl-ACP + H+ + NADH => 6-methyl-octanoyl-ACP + NAD+  (cytosol)

104. 6-methyl-octanoyl-ACPmalonyl-[acyl-carrier-protein] C-acyltransferase (decarboxylating) (3OAS6M8), EC 2.3.1.41
   6-methyl-octanoyl-ACP + H+ + Malonyl-[acyl-carrier protein] => 8-methyl-3-oxo-decanoyl-ACP + acyl carrier protein + CO2  (cytosol)
   Genes: (YPSIP31758_RS09245 or YPSIP31758_RS13900) and YPSIP31758_RS09225

105. 8-methyl-3-oxo-decanoyl-ACPNADP+ oxidoreductase (3OAR8M10), EC 1.1.1.100
   8-methyl-3-oxo-decanoyl-ACP + H+ + NADPH <=> 8-methyl-3-hydroxy-decanoyl-ACP + NADP+  (cytosol)
   Genes: YPSIP31758_RS09235

106. 8-methyl-3-hydroxy-decanoyl-ACP hydro-lyase (3HAD8M10), EC 4.2.1.59
   8-methyl-3-hydroxy-decanoyl-ACP => 8-methyl-trans-dec-2-enoyl-ACP + H2O  (cytosol)

107. 8-methyl-trans-dec-2-enoyl-ACPNAD+ oxidoreductase (A-specific) (EAR8M10x), EC 1.3.1.9
   8-methyl-trans-dec-2-enoyl-ACP + H+ + NADH => 8-methyl-decanoyl-ACP + NAD+  (cytosol)

108. 8-methyl-decanoyl-ACPmalonyl-[acyl-carrier-protein] C-acyltransferase (decarboxylating) (3OAS8M10), EC 2.3.1.41
   8-methyl-decanoyl-ACP + H+ + Malonyl-[acyl-carrier protein] => 10-methyl-3-oxo-dodecanoyl-ACP + acyl carrier protein + CO2  (cytosol)
   Genes: YPSIP31758_RS09225 and (YPSIP31758_RS13900 or YPSIP31758_RS09245)

109. 10-methyl-3-oxo-dodecanoyl-ACPNADP+ oxidoreductase (3OAR10M12), EC 1.1.1.100
   10-methyl-3-oxo-dodecanoyl-ACP + H+ + NADPH <=> 10-methyl-3-hydroxy-dodecanoyl-ACP + NADP+  (cytosol)
   Genes: YPSIP31758_RS09235

110. 10-methyl-3-hydroxy-dodecanoyl-ACP hydro-lyase (3HAD10M12), EC 4.2.1.59
   10-methyl-3-hydroxy-dodecanoyl-ACP => 10-methyl-trans-dodec-2-enoyl-ACP + H2O  (cytosol)

111. 10-methyl-trans-dodec-2-enoyl-ACPNAD+ oxidoreductase (A-specific) (EAR10M12x), EC 1.3.1.9
   10-methyl-trans-dodec-2-enoyl-ACP + H+ + NADH => 10-methyl-dodecanoyl-ACP + NAD+  (cytosol)

112. 4-methyl-pentanoyl-ACPmalonyl-[acyl-carrier-protein] C-acyltransferase (decarboxylating) (3OAS4M5), EC 2.3.1.41
   4-methyl-pentanoyl-ACP + H+ + Malonyl-[acyl-carrier protein] => 6-methyl-3-oxo-heptanoyl-ACP + acyl carrier protein + CO2  (cytosol)
   Genes: (YPSIP31758_RS09245 or YPSIP31758_RS13900) and YPSIP31758_RS09225

113. 6-methyl-3-oxo-heptanoyl-ACPNADP+ oxidoreductase (3OAR6M7), EC 1.1.1.100
   6-methyl-3-oxo-heptanoyl-ACP + H+ + NADPH <=> 6-methyl-3-hydroxy-heptanoyl-ACP + NADP+  (cytosol)
   Genes: YPSIP31758_RS09235

114. 3-oxoacyl-[acyl-carrier-protein] synthase (n-C6:0) (3OAS60), EC 2.3.1.41
   Butyryl-ACP (n-C4:0ACP) + H+ + Malonyl-[acyl-carrier protein] => 3-Oxohexanoyl-[acyl-carrier protein] + acyl carrier protein + CO2  (cytosol)
   Genes: (YPSIP31758_RS09225 and (YPSIP31758_RS09245 or YPSIP31758_RS13900)) or YPSIP31758_RS08445 or (WP_012104951.1 or EL213_RS03725 [WP_002215903.1])

115. 3-oxoacyl-[acyl-carrier-protein] reductase (n-C6:0) (3OAR60), EC 1.1.1.100
   3-Oxohexanoyl-[acyl-carrier protein] + H+ + NADPH <=> (R)-3-Hydroxyhexanoyl-[acyl-carrier protein] + NADP+  (cytosol)
   Genes: YPSIP31758_RS09235

116. 3-hydroxyacyl-[acyl-carrier-protein] dehydratase (n-C6:0) (3HAD60), EC 4.2.1.59
   (R)-3-Hydroxyhexanoyl-[acyl-carrier protein] => H2O + trans-Hex-2-enoyl-[acyl-carrier protein]  (cytosol)

117. enoyl-[acyl-carrier-protein] reductase (NADH) (n-C6:0) (EAR60x), EC 1.3.1.9
   H+ + NADH + trans-Hex-2-enoyl-[acyl-carrier protein] => Hexanoyl-ACP (n-C6:0ACP) + NAD+  (cytosol)

118. 3-oxoacyl-[acyl-carrier-protein] synthase (n-C8:0) (3OAS80), EC 2.3.1.41
   H+ + Hexanoyl-ACP (n-C6:0ACP) + Malonyl-[acyl-carrier protein] => 3-Oxooctanoyl-[acyl-carrier protein] + acyl carrier protein + CO2  (cytosol)
   Genes: (YPSIP31758_RS09225 and (YPSIP31758_RS13900 or YPSIP31758_RS09245)) or YPSIP31758_RS08445 or (EL213_RS03725 [WP_002215903.1] or WP_012104951.1)

119. 3-oxoacyl-[acyl-carrier-protein] reductase (n-C8:0) (3OAR80), EC 1.1.1.100
   3-Oxooctanoyl-[acyl-carrier protein] + H+ + NADPH <=> (R)-3-Hydroxyoctanoyl-[acyl-carrier protein] + NADP+  (cytosol)
   Genes: YPSIP31758_RS09235

120. 3-hydroxyacyl-[acyl-carrier-protein] dehydratase (n-C8:0) (3HAD80), EC 4.2.1.59
   (R)-3-Hydroxyoctanoyl-[acyl-carrier protein] => H2O + trans-Oct-2-enoyl-[acyl-carrier protein]  (cytosol)

121. enoyl-[acyl-carrier-protein] reductase (NADH) (n-C8:0) (EAR80x), EC 1.3.1.9
   H+ + NADH + trans-Oct-2-enoyl-[acyl-carrier protein] => NAD+ + Octanoyl-ACP (n-C8:0ACP)  (cytosol)

122. 6-methyl-heptanoyl-ACPmalonyl-[acyl-carrier-protein] C-acyltransferase (decarboxylating) (3OAS6M7), EC 2.3.1.41
   6-methyl-heptanoyl-ACP + H+ + Malonyl-[acyl-carrier protein] => 8-methyl-3-oxo-nonanoyl-ACP + acyl carrier protein + CO2  (cytosol)
   Genes: YPSIP31758_RS09225 and (YPSIP31758_RS13900 or YPSIP31758_RS09245)

123. 8-methyl-3-oxo-nonanoyl-ACPNADP+ oxidoreductase (3OAR8M9), EC 1.1.1.100
   8-methyl-3-oxo-nonanoyl-ACP + H+ + NADPH <=> 8-methyl-3-hydroxy-nonanoyl-ACP + NADP+  (cytosol)
   Genes: YPSIP31758_RS09235

124. 8-methyl-nonanoyl-ACPmalonyl-[acyl-carrier-protein] C-acyltransferase (decarboxylating) (3OAS8M9), EC 2.3.1.41
   8-methyl-nonanoyl-ACP + H+ + Malonyl-[acyl-carrier protein] => 10-methyl-3-oxo-undecanoyl-ACP + acyl carrier protein + CO2  (cytosol)
   Genes: YPSIP31758_RS09225 and (YPSIP31758_RS09245 or YPSIP31758_RS13900)

125. 10-methyl-3-oxo-undecanoyl-ACPNADP+ oxidoreductase (3OAR10M11), EC 1.1.1.100
   10-methyl-3-oxo-undecanoyl-ACP + H+ + NADPH <=> 10-methyl-3-hydroxy-undecanoyl-ACP + NADP+  (cytosol)
   Genes: YPSIP31758_RS09235

126. beta-ketoacyl-ACP synthase (KAS14), EC 2.3.1.41
   Acetyl-ACP + H+ + Malonyl-[acyl-carrier protein] => acyl carrier protein + Acetoacetyl-ACP + CO2  (cytosol)
   Genes: (YPSIP31758_RS09225 and (YPSIP31758_RS09245 or YPSIP31758_RS13900)) or YPSIP31758_RS08445 or (WP_012104951.1 or EL213_RS03725 [WP_002215903.1])

127. 3-oxoacyl-[acyl-carrier-protein] reductase (n-C4:0) (3OAR40), EC 1.1.1.100
   Acetoacetyl-ACP + H+ + NADPH <=> (3R)-3-Hydroxyacyl-[acyl-carrier protein] + NADP+  (cytosol)
   Genes: YPSIP31758_RS09235

128. 3-hydroxyacyl-[acyl-carrier-protein] dehydratase (n-C4:0) (3HAD40), EC 4.2.1.59
   (3R)-3-Hydroxyacyl-[acyl-carrier protein] => But-2-enoyl-[acyl-carrier protein] + H2O  (cytosol)

129. enoyl-[acyl-carrier-protein] reductase (NADH) (n-C4:0) (EAR40x), EC 1.3.1.9
   But-2-enoyl-[acyl-carrier protein] + H+ + NADH => Butyryl-ACP (n-C4:0ACP) + NAD+  (cytosol)